Organism: Vreelandella hamiltonii. Proteins placed by automatic annotation (unreviewed entries).

Sub-pathway: 2-oxobutanoate from L-threonine
Step 1 of 1: threonine ammonia-lyase (EC 4.3.1.19). Genes: ilvA1 (GCM10007157_21100, A0A8H9I3R3)
  L-threonine = 2-oxobutanoate + NH4(+) [RHEA:22108]

Sub-pathway: L-isoleucine from 2-oxobutanoate
Step 1 of 4: acetolactate synthase (EC 2.2.1.6). Genes: ilvH (GCM10007157_23890, A0A8H9I397), ilvI (GCM10007157_23900, A0A8H9I3A7)
  2 pyruvate + H(+) = (2S)-2-acetolactate + CO2 [RHEA:25249]
Step 2 of 4: ketol-acid reductoisomerase (NADP(+)) (EC 1.1.1.86); ketol-acid reductoisomerase [NAD(P)(+)] (EC 1.1.1.383). Genes: ilvC (GCM10007157_23870, A0A8H9I633)
  (2R)-2,3-dihydroxy-3-methylbutanoate + NADP(+) = (2S)-2-acetolactate + NADPH + H(+) [RHEA:22068]
  (2R,3R)-2,3-dihydroxy-3-methylpentanoate + NADP(+) = (S)-2-ethyl-2-hydroxy-3-oxobutanoate + NADPH + H(+) [RHEA:13493]
Step 3 of 4: dihydroxy-acid dehydratase (EC 4.2.1.9). Genes: ilvD (GCM10007157_26420, A0A8H9I6L3)
  (2R)-2,3-dihydroxy-3-methylbutanoate = 3-methyl-2-oxobutanoate + H2O [RHEA:24809]
  (2R,3R)-2,3-dihydroxy-3-methylpentanoate = (S)-3-methyl-2-oxopentanoate + H2O [RHEA:27694]
Step 4 of 4: branched-chain-amino-acid transaminase (EC 2.6.1.42). Genes: ilvE (GCM10007157_15360, A0A8H9I2Z8)
  L-leucine + 2-oxoglutarate = 4-methyl-2-oxopentanoate + L-glutamate [RHEA:18321]
  L-valine + 2-oxoglutarate = 3-methyl-2-oxobutanoate + L-glutamate [RHEA:24813]
  L-isoleucine + 2-oxoglutarate = (S)-3-methyl-2-oxopentanoate + L-glutamate [RHEA:24801]
Step 4 of 4: branched-chain-amino-acid transaminase (EC 2.6.1.42). Genes: ilvE (GCM10007157_04380, A0A8H9MAS7)
  L-isoleucine + 2-oxoglutarate = (S)-3-methyl-2-oxopentanoate + L-glutamate [RHEA:24801]
  L-valine + 2-oxoglutarate = 3-methyl-2-oxobutanoate + L-glutamate [RHEA:24813]
  L-leucine + 2-oxoglutarate = 4-methyl-2-oxopentanoate + L-glutamate [RHEA:18321]
Step 4 of 4: branched-chain-amino-acid transaminase (EC 2.6.1.42). Genes: ilvE (GCM10007157_05160, A0A8H9IUB6)
  L-valine + 2-oxoglutarate = 3-methyl-2-oxobutanoate + L-glutamate [RHEA:24813]
  L-leucine + 2-oxoglutarate = 4-methyl-2-oxopentanoate + L-glutamate [RHEA:18321]
  L-isoleucine + 2-oxoglutarate = (S)-3-methyl-2-oxopentanoate + L-glutamate [RHEA:24801]

Pathway: L-isoleucine biosynthesis (amino-acid biosynthesis) in Vreelandella hamiltonii.
